Type V secretion system in Luteibacter rhizovicinus DSM 16549 LJ96

Genome GCF_001887595.1 (Gammaproteobacteria); 4 of 4 orthologous groups present.

- FhaC, Two-partner (type Vb) secretion system  protein, HlyB/FhaC/ShlB/HecB family (COG2831): BJI69_RS08055 (WP_053057107.1, 559 aa), BJI69_RS13560 (WP_046969214.1, 555 aa), BJI69_RS13730 (WP_046967221.1, 559 aa), BJI69_RS13790 (WP_052767028.1, 559 aa), BJI69_RS20655 (WP_053057344.1, 537 aa)
- TamB, Autotransporter translocation and assembly protein TamB (COG2911): BJI69_RS01860 (WP_046968450.1, 1249 aa)
- Hia, Type Vc autotransporter adhesin, Ata/Hia family (COG5295): BJI69_RS05165 (WP_071924882.1, 2549 aa)
- EstA, Secreted esterase EstA, contains T5SS autotransporter beta-barrel domain (COG5571): BJI69_RS08670 (WP_046968274.1, 598 aa)
